Pathway: Phenazine biosynthesis - Streptomyces endophytica
KEGG pathway seng00405
Organism: Streptomyces endophytica (Prokaryotes > Bacteria > Actinomycetota > Streptomyces)
Projected from a reference pathway through KEGG orthologs, so not all of it need apply to this organism.
Class: Metabolism > Biosynthesis of other secondary metabolites

[Reactions]
- Chorismate => 2-Amino-2-deoxyisochorismate. 2-Amino-2-deoxyisochorismate + L-Glutamate <=> Chorismate + L-Glutamine (R08956, EC 2.6.1.86). Catalysed by 2-amino-4-deoxychorismate synthase: OJ254_17515.
- Chorismate => Anthranilate. Chorismate + L-Glutamine <=> Anthranilate + Pyruvate + L-Glutamate (R00986, EC 4.1.3.27). Catalysed by anthranilate synthase component I: OJ254_17910.
